Organism: Melghirimyces profundicolus. Proteins placed by automatic annotation (unreviewed entries).

Sub-pathway: 5-aminolevulinate from L-glutamyl-tRNA(Glu)
Step 1 of 2: glutamyl-tRNA reductase (EC 1.2.1.70). Genes: hemA (C8P63_11265, A0A2T6BTG0)
  (S)-4-amino-5-oxopentanoate + tRNA(Glu) + NADP(+) = L-glutamyl-tRNA(Glu) + NADPH + H(+) [RHEA:12344]
Step 2 of 2: glutamate-1-semialdehyde 2,1-aminomutase (EC 5.4.3.8). Genes: hemL (C8P63_11271, A0A2T6BTK9), hemL (C8P63_10827, A0A2T6BXC3)
  (S)-4-amino-5-oxopentanoate = 5-aminolevulinate [RHEA:14265]

Sub-pathway: coproporphyrinogen-III from 5-aminolevulinate
Step 1 of 4: porphobilinogen synthase (EC 4.2.1.24). Genes: C8P63_11269 (A0A2T6BTI9)
  2 5-aminolevulinate = porphobilinogen + 2 H2O + H(+) [RHEA:24064]
Step 4 of 4: uroporphyrinogen decarboxylase (EC 4.1.1.37). Genes: hemE (C8P63_110125, A0A2T6BV78)
  uroporphyrinogen III + 4 H(+) = coproporphyrinogen III + 4 CO2 [RHEA:19865]

Pathway: protoporphyrin-IX biosynthesis (porphyrin-containing compound metabolism) in Melghirimyces profundicolus.
